# Riboflavin metabolism - Pseudolactococcus carnosus
KEGG pathway lcar00740
Organism: Pseudolactococcus carnosus (Prokaryotes > Bacteria > Bacilli > Pseudolactococcus)
Projected from a reference pathway through KEGG orthologs, so not all of it need apply to this organism.
Class: Metabolism > Metabolism of cofactors and vitamins

## Riboflavin biosynthesis, plants and bacteria, GTP => riboflavin/FMN/FAD (module M00125, complete in this genome)
Step 1: GTP => 2,5-Diamino-6-(5-phospho-D-ribosylamino)pyrimidin-4(3H)-one. GTP + 4 H2O <=> Formate + 2,5-Diamino-6-(5-phospho-D-ribosylamino)pyrimidin-4(3H)-one + 2 Orthophosphate (R00425, EC 3.5.4.25). Catalysed by 3,4-dihydroxy 2-butanone 4-phosphate synthase / GTP cyclohydrolase II: BHS00_04205.
Step 2: 2,5-Diamino-6-(5-phospho-D-ribosylamino)pyrimidin-4(3H)-one => 5-Amino-6-(5'-phosphoribosylamino)uracil. 2,5-Diamino-6-(5-phospho-D-ribosylamino)pyrimidin-4(3H)-one + H2O <=> 5-Amino-6-(5'-phosphoribosylamino)uracil + Ammonia (R03459, EC 3.5.4.26). Catalysed by diaminohydroxyphosphoribosylaminopyrimidine deaminase / 5-amino-6-(5-phosphoribosylamino)uracil reductase: BHS00_04195.
Step 3: 5-Amino-6-(5'-phosphoribosylamino)uracil => 5-Amino-6-(5'-phospho-D-ribitylamino)uracil. 5-Amino-6-(5'-phospho-D-ribitylamino)uracil + NADP+ <=> 5-Amino-6-(5'-phosphoribosylamino)uracil + NADPH + H+ (R03458, EC 1.1.1.193). Catalysed by diaminohydroxyphosphoribosylaminopyrimidine deaminase / 5-amino-6-(5-phosphoribosylamino)uracil reductase: BHS00_04195.
Step 4: 5-Amino-6-(5'-phospho-D-ribitylamino)uracil => 5-Amino-6-(1-D-ribitylamino)uracil. 5-Amino-6-(5'-phospho-D-ribitylamino)uracil + H2O <=> 5-Amino-6-(1-D-ribitylamino)uracil + Orthophosphate (R07280, EC 3.1.3.104). Catalysed by 5-amino-6-(5-phospho-D-ribitylamino)uracil phosphatase: BHS00_03465.
Step 5: New starting compound: D-Ribulose 5-phosphate => L-3,4-Dihydroxybutan-2-one 4-phosphate. D-Ribulose 5-phosphate <=> L-3,4-Dihydroxybutan-2-one 4-phosphate + Formate (R07281, EC 4.1.99.12). Catalysed by 3,4-dihydroxy 2-butanone 4-phosphate synthase / GTP cyclohydrolase II: BHS00_04205.
Step 6: 5-Amino-6-(1-D-ribitylamino)uracil + L-3,4-Dihydroxybutan-2-one 4-phosphate => 6,7-Dimethyl-8-(D-ribityl)lumazine. 5-Amino-6-(1-D-ribitylamino)uracil + L-3,4-Dihydroxybutan-2-one 4-phosphate <=> 6,7-Dimethyl-8-(D-ribityl)lumazine + 2 H2O + Orthophosphate (R04457, EC 2.5.1.78). Catalysed by 6,7-dimethyl-8-ribityllumazine synthase: BHS00_04210.
Step 7: 6,7-Dimethyl-8-(D-ribityl)lumazine => Riboflavin. 2 6,7-Dimethyl-8-(D-ribityl)lumazine <=> Riboflavin + 5-Amino-6-(1-D-ribitylamino)uracil (R00066, EC 2.5.1.9). Catalysed by riboflavin synthase: BHS00_04200.
Step 8: Riboflavin => FMN. ATP + Riboflavin <=> ADP + FMN (R00549, EC 2.7.1.26). Catalysed by riboflavin kinase / FMN adenylyltransferase: BHS00_04380.
Step 9: FMN => FAD. ATP + FMN <=> Diphosphate + FAD (R00161, EC 2.7.7.2). Catalysed by riboflavin kinase / FMN adenylyltransferase: BHS00_04380.

## Further reactions
* FMN => Reduced FMN. Reduced FMN + NADP+ <=> FMN + NADPH + H+ (R05706, EC 1.5.1.38). Catalysed by FMN reductase: BHS00_09120; FMN reductase (NADPH): BHS00_01430.
* Dimethylallyl diphosphate => Dimethylallyl phosphate. Dimethylallyl diphosphate + H2O <=> Dimethylallyl phosphate + Orthophosphate (R12896, EC 3.6.1.-). Catalysed by ADP-ribose diphosphatase: BHS00_01155.

## Modules complete in this genome
* Riboflavin biosynthesis, plants and bacteria, GTP => riboflavin/FMN/FAD (M00125)
